L-threonine biosynthesis in Mycobacterium lacus

Class: Amino-acid biosynthesis. Proteins placed by automatic annotation (unreviewed entries).

Sub-pathway: L-threonine from L-aspartate
Step 1 of 5: aspartate kinase (EC 2.7.2.4). Genes: ask (MLAC_45660, A0A1X1YF10)
  L-aspartate + ATP = 4-phospho-L-aspartate + ADP [RHEA:23776]
Step 2 of 5: aspartate-semialdehyde dehydrogenase (EC 1.2.1.11). Genes: asd (MLAC_45670, A0A1X1YF13)
  L-aspartate 4-semialdehyde + phosphate + NADP(+) = 4-phospho-L-aspartate + NADPH + H(+) [RHEA:24284]
Step 3 of 5: homoserine dehydrogenase (EC 1.1.1.3). Genes: hom (MLAC_09620, A0A1X1YGT9)
  L-homoserine + NAD(+) = L-aspartate 4-semialdehyde + NADH + H(+) [RHEA:15757]
  L-homoserine + NADP(+) = L-aspartate 4-semialdehyde + NADPH + H(+) [RHEA:15761]
Step 4 of 5: homoserine kinase (EC 2.7.1.39). Genes: thrB (MLAC_09640, A0A7I7NGI0)
  L-homoserine + ATP = O-phospho-L-homoserine + ADP + H(+) [RHEA:13985]
Step 5 of 5: threonine synthase (EC 4.2.3.1). Genes: thrC (MLAC_09630, A0A1X1YGV2)
  O-phospho-L-homoserine + H2O = L-threonine + phosphate [RHEA:10840]
